S-adenosyl-L-methionine biosynthesis in Manganibacter manganicus

Class: Amino-acid biosynthesis. Proteins placed by automatic annotation (unreviewed entries).

Other members. Genes: BFN67_04110 (A0A1V8RNN1)
